Organism: Aegilops tauschii
Source: MapMan bin assignment (PLAZA 5.0)

Genes assigned to this bin (1):
- AET5Gv20574100

MapMan bin: RNA processing > organelle machinery > pre-mRNA splicing > mitochondrial RNA splicing > group-II intron splicing > splicing factor (MISF68)
Identifier: 16.11.4.2.1.11
Parent bin: RNA processing > organelle machinery > pre-mRNA splicing > mitochondrial RNA splicing > group-II intron splicing
